Organism: Ustilago hordei. Proteins placed by automatic annotation (unreviewed entries).

Other members. Genes: UHOR_02873 (I2G1N7)

Pathway: ergosterol biosynthesis (steroid metabolism) in Ustilago hordei.
